Polypeptide chain elongation in Photorhabdus namnaonensis

Class: Protein biosynthesis. Proteins placed by automatic annotation (unreviewed entries).

Other members. Genes: efp (Phpb_03754, A0A1B8YDN8)
